# Thhalv10006418m.g targets

Organism: Eutrema salsugineum
Source: PlantRegMap
Method: promoter motif matches that lie in conserved elements or pass the FunTFBS conservation filter

Targets with a functional binding site (FunTFBS) (286):
Thhalv10000101m.g, Thhalv10000152m.g, Thhalv10000230m.g, Thhalv10000335m.g, Thhalv10000343m.g, Thhalv10000355m.g, Thhalv10000404m.g, Thhalv10000627m.g, Thhalv10000731m.g, Thhalv10000810m.g, Thhalv10000986m.g, Thhalv10001404m.g, Thhalv10001426m.g, Thhalv10001596m.g, Thhalv10001724m.g, Thhalv10001965m.g, Thhalv10001970m.g, Thhalv10002026m.g, Thhalv10002054m.g, Thhalv10002425m.g, Thhalv10002492m.g, Thhalv10002674m.g, Thhalv10002703m.g, Thhalv10002711m.g, Thhalv10002777m.g,
Thhalv10002887m.g, Thhalv10003243m.g, Thhalv10003244m.g, Thhalv10003264m.g, Thhalv10003523m.g, Thhalv10003556m.g, Thhalv10003661m.g, Thhalv10003735m.g, Thhalv10003747m.g, Thhalv10003797m.g, Thhalv10003939m.g, Thhalv10003995m.g, Thhalv10004010m.g, Thhalv10004126m.g, Thhalv10004205m.g, Thhalv10004273m.g, Thhalv10004293m.g, Thhalv10004365m.g, Thhalv10004516m.g, Thhalv10004655m.g, Thhalv10004656m.g, Thhalv10004708m.g, Thhalv10004796m.g, Thhalv10004807m.g, Thhalv10004993m.g,
Thhalv10005606m.g, Thhalv10005785m.g, Thhalv10005804m.g, Thhalv10005817m.g, Thhalv10005843m.g, Thhalv10005877m.g, Thhalv10005992m.g, Thhalv10005995m.g, Thhalv10006246m.g, Thhalv10006265m.g, Thhalv10006296m.g, Thhalv10006380m.g, Thhalv10006528m.g, Thhalv10006727m.g, Thhalv10006880m.g, Thhalv10006937m.g, Thhalv10007061m.g, Thhalv10007161m.g, Thhalv10007226m.g, Thhalv10007264m.g, Thhalv10007275m.g, Thhalv10007414m.g, Thhalv10007493m.g, Thhalv10007682m.g, Thhalv10007705m.g,
Thhalv10007727m.g, Thhalv10007737m.g, Thhalv10007936m.g, Thhalv10008131m.g, Thhalv10008241m.g, Thhalv10008286m.g, Thhalv10008371m.g, Thhalv10008406m.g, Thhalv10008476m.g, Thhalv10008504m.g, Thhalv10008586m.g, Thhalv10008633m.g, Thhalv10008700m.g, Thhalv10008754m.g, Thhalv10008757m.g, Thhalv10008823m.g, Thhalv10008905m.g, Thhalv10009035m.g, Thhalv10009048m.g, Thhalv10009114m.g, Thhalv10009172m.g, Thhalv10009704m.g, Thhalv10009880m.g, Thhalv10009921m.g, Thhalv10010087m.g,
Thhalv10010311m.g, Thhalv10010331m.g, Thhalv10010341m.g, Thhalv10010412m.g, Thhalv10010449m.g, Thhalv10010554m.g, Thhalv10010607m.g, Thhalv10010608m.g, Thhalv10010789m.g, Thhalv10011196m.g, Thhalv10011411m.g, Thhalv10011492m.g, Thhalv10011503m.g, Thhalv10011718m.g, Thhalv10011724m.g, Thhalv10011816m.g, Thhalv10011823m.g, Thhalv10011835m.g, Thhalv10011875m.g, Thhalv10012590m.g, Thhalv10012649m.g, Thhalv10012782m.g, Thhalv10012789m.g, Thhalv10013128m.g, Thhalv10013222m.g,
Thhalv10013223m.g, Thhalv10013308m.g, Thhalv10013408m.g, Thhalv10013476m.g, Thhalv10013515m.g, Thhalv10013563m.g, Thhalv10013627m.g, Thhalv10013691m.g, Thhalv10014012m.g, Thhalv10014221m.g, Thhalv10014278m.g, Thhalv10014300m.g, Thhalv10014434m.g, Thhalv10014535m.g, Thhalv10014537m.g, Thhalv10014558m.g, Thhalv10014833m.g, Thhalv10014834m.g, Thhalv10014946m.g, Thhalv10014984m.g, Thhalv10015025m.g, Thhalv10015120m.g, Thhalv10015212m.g, Thhalv10015435m.g, Thhalv10016157m.g,
Thhalv10016304m.g, Thhalv10016504m.g, Thhalv10016589m.g, Thhalv10016634m.g, Thhalv10016663m.g, Thhalv10016682m.g, Thhalv10016687m.g, Thhalv10016695m.g, Thhalv10016762m.g, Thhalv10016838m.g, Thhalv10016843m.g, Thhalv10016894m.g, Thhalv10016913m.g, Thhalv10016917m.g, Thhalv10016962m.g, Thhalv10017098m.g, Thhalv10017186m.g, Thhalv10017199m.g, Thhalv10017331m.g, Thhalv10017366m.g, Thhalv10017434m.g, Thhalv10017490m.g, Thhalv10017525m.g, Thhalv10017560m.g, Thhalv10017635m.g,
Thhalv10017969m.g, Thhalv10018004m.g, Thhalv10018099m.g, Thhalv10018115m.g, Thhalv10018284m.g, Thhalv10018322m.g, Thhalv10018462m.g, Thhalv10018534m.g, Thhalv10018618m.g, Thhalv10018857m.g, Thhalv10018918m.g, Thhalv10019024m.g, Thhalv10019168m.g, Thhalv10019228m.g, Thhalv10019239m.g, Thhalv10019245m.g, Thhalv10019262m.g, Thhalv10019265m.g, Thhalv10019591m.g, Thhalv10019600m.g, Thhalv10019885m.g, Thhalv10019972m.g, Thhalv10020309m.g, Thhalv10020379m.g, Thhalv10020425m.g,
Thhalv10020504m.g, Thhalv10020566m.g, Thhalv10020671m.g, Thhalv10020734m.g, Thhalv10020751m.g, Thhalv10020783m.g, Thhalv10020790m.g, Thhalv10020878m.g, Thhalv10020891m.g, Thhalv10020999m.g, Thhalv10021007m.g, Thhalv10021196m.g, Thhalv10021377m.g, Thhalv10021446m.g, Thhalv10021571m.g, Thhalv10021727m.g, Thhalv10021940m.g, Thhalv10022194m.g, Thhalv10022405m.g, Thhalv10022539m.g, Thhalv10022635m.g, Thhalv10022656m.g, Thhalv10022704m.g, Thhalv10022767m.g, Thhalv10023275m.g,
Thhalv10023327m.g, Thhalv10023459m.g, Thhalv10023481m.g, Thhalv10023632m.g, Thhalv10023704m.g, Thhalv10023767m.g, Thhalv10024073m.g, Thhalv10024179m.g, Thhalv10024275m.g, Thhalv10024278m.g, Thhalv10024474m.g, Thhalv10024531m.g, Thhalv10024570m.g, Thhalv10024663m.g, Thhalv10024672m.g, Thhalv10024694m.g, Thhalv10024786m.g, Thhalv10024820m.g, Thhalv10024868m.g, Thhalv10025027m.g, Thhalv10025194m.g, Thhalv10025233m.g, Thhalv10025240m.g, Thhalv10025252m.g, Thhalv10025306m.g,
Thhalv10025338m.g, Thhalv10025367m.g, Thhalv10025389m.g, Thhalv10025544m.g, Thhalv10025671m.g, Thhalv10025677m.g, Thhalv10025707m.g, Thhalv10025735m.g, Thhalv10025739m.g, Thhalv10025865m.g, Thhalv10025919m.g, Thhalv10025970m.g, Thhalv10026157m.g, Thhalv10026165m.g, Thhalv10026183m.g, Thhalv10026195m.g, Thhalv10026220m.g, Thhalv10026267m.g, Thhalv10026733m.g, Thhalv10026821m.g, Thhalv10027590m.g, Thhalv10027630m.g, Thhalv10027747m.g, Thhalv10027797m.g, Thhalv10027809m.g,
Thhalv10027943m.g, Thhalv10028153m.g, Thhalv10028445m.g, Thhalv10028480m.g, Thhalv10028541m.g, Thhalv10028649m.g, Thhalv10028767m.g, Thhalv10028871m.g, Thhalv10029025m.g, Thhalv10029065m.g, Thhalv10029375m.g

Targets with a motif in a conserved element (344):
Thhalv10024222m.g, Thhalv10007389m.g, Thhalv10026582m.g, Thhalv10019199m.g, Thhalv10013422m.g, Thhalv10017972m.g, Thhalv10008050m.g, Thhalv10024763m.g, Thhalv10024336m.g, Thhalv10010373m.g, Thhalv10004637m.g, Thhalv10025849m.g, Thhalv10000222m.g, Thhalv10008430m.g, Thhalv10020854m.g, Thhalv10018263m.g, Thhalv10012974m.g, Thhalv10015624m.g, Thhalv10005724m.g, Thhalv10010327m.g, Thhalv10002300m.g, Thhalv10024128m.g, Thhalv10006997m.g, Thhalv10026232m.g, Thhalv10012463m.g,
Thhalv10024144m.g, Thhalv10016546m.g, Thhalv10016414m.g, Thhalv10024122m.g, Thhalv10014107m.g, Thhalv10025477m.g, Thhalv10012527m.g, Thhalv10005005m.g, Thhalv10016604m.g, Thhalv10017387m.g, Thhalv10022216m.g, Thhalv10015465m.g, Thhalv10005354m.g, Thhalv10019740m.g, Thhalv10010225m.g, Thhalv10002554m.g, Thhalv10018989m.g, Thhalv10018237m.g, Thhalv10003870m.g, Thhalv10006721m.g, Thhalv10023032m.g, Thhalv10003688m.g, Thhalv10010391m.g, Thhalv10025225m.g, Thhalv10018831m.g,
Thhalv10026172m.g, Thhalv10020103m.g, Thhalv10003252m.g, Thhalv10001968m.g, Thhalv10002661m.g, Thhalv10025276m.g, Thhalv10011250m.g, Thhalv10014640m.g, Thhalv10027657m.g, Thhalv10012491m.g, Thhalv10008749m.g, Thhalv10000885m.g, Thhalv10028761m.g, Thhalv10007423m.g, Thhalv10002484m.g, Thhalv10000226m.g, Thhalv10001173m.g, Thhalv10020996m.g, Thhalv10005099m.g, Thhalv10009644m.g, Thhalv10020323m.g, Thhalv10026865m.g, Thhalv10004404m.g, Thhalv10004997m.g, Thhalv10012394m.g,
Thhalv10019568m.g, Thhalv10022958m.g, Thhalv10004999m.g, Thhalv10007843m.g, Thhalv10019632m.g, Thhalv10025457m.g, Thhalv10023602m.g, Thhalv10027785m.g, Thhalv10015454m.g, Thhalv10004055m.g, Thhalv10020090m.g, Thhalv10008738m.g, Thhalv10023716m.g, Thhalv10012640m.g, Thhalv10000566m.g, Thhalv10007435m.g, Thhalv10000134m.g, Thhalv10011556m.g, Thhalv10013736m.g, Thhalv10016187m.g, Thhalv10019076m.g, Thhalv10020730m.g, Thhalv10014736m.g, Thhalv10005697m.g, Thhalv10000781m.g,
Thhalv10014965m.g, Thhalv10027420m.g, Thhalv10022544m.g, Thhalv10009722m.g, Thhalv10020202m.g, Thhalv10016643m.g, Thhalv10020666m.g, Thhalv10018225m.g, Thhalv10008616m.g, Thhalv10005787m.g, Thhalv10021009m.g, Thhalv10022017m.g, Thhalv10017137m.g, Thhalv10007005m.g, Thhalv10015006m.g, Thhalv10027627m.g, Thhalv10014337m.g, Thhalv10026558m.g, Thhalv10004902m.g, Thhalv10001343m.g, Thhalv10013974m.g, Thhalv10018638m.g, Thhalv10010241m.g, Thhalv10019309m.g, Thhalv10022326m.g,
Thhalv10028915m.g, Thhalv10021383m.g, Thhalv10008000m.g, Thhalv10000258m.g, Thhalv10020821m.g, Thhalv10004373m.g, Thhalv10008049m.g, Thhalv10014328m.g, Thhalv10021259m.g, Thhalv10010203m.g, Thhalv10004873m.g, Thhalv10001663m.g, Thhalv10000089m.g, Thhalv10013947m.g, Thhalv10012511m.g, Thhalv10024681m.g, Thhalv10019759m.g, Thhalv10014244m.g, Thhalv10020579m.g, Thhalv10006934m.g, Thhalv10022555m.g, Thhalv10005692m.g, Thhalv10010836m.g, Thhalv10013758m.g, Thhalv10012499m.g,
Thhalv10021479m.g, Thhalv10011410m.g, Thhalv10017127m.g, Thhalv10001530m.g, Thhalv10016812m.g, Thhalv10027253m.g, Thhalv10006634m.g, Thhalv10002373m.g, Thhalv10024289m.g, Thhalv10001155m.g, Thhalv10003358m.g, Thhalv10021715m.g, Thhalv10028560m.g, Thhalv10020260m.g, Thhalv10010670m.g, Thhalv10026250m.g, Thhalv10001029m.g, Thhalv10009978m.g, Thhalv10004922m.g, Thhalv10021151m.g, Thhalv10026337m.g, Thhalv10010582m.g, Thhalv10015459m.g, Thhalv10002439m.g, Thhalv10021524m.g,
Thhalv10009443m.g, Thhalv10011051m.g, Thhalv10009403m.g, Thhalv10010011m.g, Thhalv10005987m.g, Thhalv10006618m.g, Thhalv10026457m.g, Thhalv10017980m.g, Thhalv10024552m.g, Thhalv10004388m.g, Thhalv10002722m.g, Thhalv10006987m.g, Thhalv10000578m.g, Thhalv10026087m.g, Thhalv10010400m.g, Thhalv10022738m.g, Thhalv10002816m.g, Thhalv10021526m.g, Thhalv10025200m.g, Thhalv10013903m.g, Thhalv10012627m.g, Thhalv10022353m.g, Thhalv10021301m.g, Thhalv10007301m.g, Thhalv10025555m.g,
Thhalv10025076m.g, Thhalv10016315m.g, Thhalv10002027m.g, Thhalv10011610m.g, Thhalv10021478m.g, Thhalv10024255m.g, Thhalv10003609m.g, Thhalv10007967m.g, Thhalv10007557m.g, Thhalv10013982m.g, Thhalv10016495m.g, Thhalv10018518m.g, Thhalv10026416m.g, Thhalv10008440m.g, Thhalv10021941m.g, Thhalv10022724m.g, Thhalv10022608m.g, Thhalv10018207m.g, Thhalv10014095m.g, Thhalv10008559m.g, Thhalv10014798m.g, Thhalv10023865m.g, Thhalv10007028m.g, Thhalv10019806m.g, Thhalv10022844m.g,
Thhalv10018178m.g, Thhalv10006635m.g, Thhalv10013806m.g, Thhalv10014473m.g, Thhalv10025073m.g, Thhalv10026016m.g, Thhalv10010463m.g, Thhalv10018716m.g, Thhalv10020615m.g, Thhalv10008518m.g, Thhalv10025901m.g, Thhalv10016268m.g, Thhalv10000217m.g, Thhalv10026271m.g, Thhalv10004890m.g, Thhalv10027817m.g, Thhalv10021391m.g, Thhalv10021421m.g, Thhalv10014054m.g, Thhalv10014195m.g, Thhalv10009069m.g, Thhalv10014588m.g, Thhalv10001602m.g, Thhalv10004621m.g, Thhalv10010046m.g,
Thhalv10025914m.g, Thhalv10020325m.g, Thhalv10022792m.g, Thhalv10008035m.g, Thhalv10022795m.g, Thhalv10009574m.g, Thhalv10000037m.g, Thhalv10028642m.g, Thhalv10007717m.g, Thhalv10005790m.g, Thhalv10028992m.g, Thhalv10020029m.g, Thhalv10017282m.g, Thhalv10005862m.g, Thhalv10014448m.g, Thhalv10002616m.g, Thhalv10016012m.g, Thhalv10028392m.g, Thhalv10008052m.g, Thhalv10018764m.g, Thhalv10027557m.g, Thhalv10013056m.g, Thhalv10006268m.g, Thhalv10008517m.g, Thhalv10002988m.g,
Thhalv10008116m.g, Thhalv10015190m.g, Thhalv10020706m.g, Thhalv10005694m.g, Thhalv10013216m.g, Thhalv10008756m.g, Thhalv10002705m.g, Thhalv10025930m.g, Thhalv10008980m.g, Thhalv10015182m.g, Thhalv10017217m.g, Thhalv10017824m.g, Thhalv10026106m.g, Thhalv10024987m.g, Thhalv10014336m.g, Thhalv10002045m.g, Thhalv10010716m.g, Thhalv10018679m.g, Thhalv10019915m.g, Thhalv10001800m.g, Thhalv10008744m.g, Thhalv10000897m.g, Thhalv10029481m.g, Thhalv10021107m.g, Thhalv10011177m.g,
Thhalv10013110m.g, Thhalv10006603m.g, Thhalv10020498m.g, Thhalv10016879m.g, Thhalv10004909m.g, Thhalv10002553m.g, Thhalv10007440m.g, Thhalv10020453m.g, Thhalv10020867m.g, Thhalv10025639m.g, Thhalv10021217m.g, Thhalv10012984m.g, Thhalv10013757m.g, Thhalv10005758m.g, Thhalv10001505m.g, Thhalv10025836m.g, Thhalv10015629m.g, Thhalv10021814m.g, Thhalv10000004m.g, Thhalv10006701m.g, Thhalv10014137m.g, Thhalv10020172m.g, Thhalv10022306m.g, Thhalv10022862m.g, Thhalv10017836m.g,
Thhalv10026072m.g, Thhalv10017408m.g, Thhalv10001666m.g, Thhalv10024547m.g, Thhalv10021125m.g, Thhalv10028914m.g, Thhalv10001012m.g, Thhalv10026959m.g, Thhalv10010507m.g, Thhalv10001946m.g, Thhalv10024542m.g, Thhalv10009970m.g, Thhalv10018494m.g, Thhalv10016305m.g, Thhalv10026589m.g, Thhalv10011970m.g, Thhalv10017031m.g, Thhalv10004282m.g, Thhalv10006641m.g
